Phytohormone action > brassinosteroid > perception and signal transduction > protein kinase (BIN2)
Populus trichocarpa, MapMan bin assignment (PLAZA 5.0)

Identifier: 11.3.2.3
Parent bin: Phytohormone action > brassinosteroid > perception and signal transduction

Genes assigned to this bin (2):
- LOC7472291 (shaggy-related protein kinase eta)
- LOC7476330 (shaggy-related protein kinase eta)
